Tricarboxylic acid cycle in Cinara cedri

Class: Carbohydrate metabolism. Proteins placed by automatic annotation (unreviewed entries).

Sub-pathway: isocitrate from oxaloacetate
Step 1 of 2: citrate synthase (unknown stereospecificity) (EC 2.3.3.16); citrate (Si)-synthase (EC 2.3.3.1). Genes: CINCED_3A008074 (A0A5E4MK28)
  oxaloacetate + acetyl-CoA + H2O = citrate + CoA + H(+) [RHEA:16845]
Step 2 of 2: aconitate hydratase (EC 4.2.1.3). Genes: CINCED_3A013600 (A0A5E4MAU8)
  citrate = D-threo-isocitrate [RHEA:10336]

Sub-pathway: succinate from succinyl-CoA (ligase route)
Step 1 of 1: succinate--CoA ligase (ADP-forming) (EC 6.2.1.5); succinate--CoA ligase (GDP-forming) (EC 6.2.1.4). Genes: CINCED_3A013264 (A0A5E4MQH6)
  succinate + ATP + CoA = succinyl-CoA + ADP + phosphate [RHEA:17661]
  GTP + succinate + CoA = succinyl-CoA + GDP + phosphate [RHEA:22120]
Step 1 of 1: succinate--CoA ligase (GDP-forming) (EC 6.2.1.4). Genes: CINCED_3A005284 (A0A5E4NRL8)
  GTP + succinate + CoA = succinyl-CoA + GDP + phosphate [RHEA:22120]

Sub-pathway: fumarate from succinate (eukaryal route)
Step 1 of 1: succinate dehydrogenase (EC 1.3.5.1). Genes: CINCED_3A021396 (A0A5E4MY09), CINCED_3A006739 (A0A5E4N535)
  a quinone + succinate = fumarate + a quinol [RHEA:40523]

Not placed at a step:
Other members. Genes: CINCED_3A011833 (A0A5E4ML56), CINCED_3A003766 (A0A5E4NG09)
